Organism: Secale cereale
Source: MapMan bin assignment (PLAZA 5.0)

Genes assigned to this bin (2):
- GWHGASIY006862
- GWHGASIY035987

MapMan bin: Vesicle trafficking > ER export trafficking > Coat protein II (COPII) coatomer machinery > coat protein complex > scaffolding component Sec31
Identifier: 22.1.1.1.2
Parent bin: Vesicle trafficking > ER export trafficking > Coat protein II (COPII) coatomer machinery > coat protein complex
